Organism: Arabidopsis halleri
Source: PlantRegMap
Method: promoter scan with the factor's binding motif, no further support

Genes with the motif in their promoter (718):
Araha.0018s0025 Araha.0028s0010 Araha.0028s0013 Araha.0049s0014 Araha.0064s0001 Araha.0188s0001 Araha.0238s0003 Araha.0276s0003 Araha.0305s0002 Araha.0321s0006 Araha.0321s0007 Araha.0403s0002 Araha.0403s0003 Araha.0408s0004 Araha.0443s0007 Araha.0501s0004 Araha.0513s0004 Araha.0525s0001 Araha.0529s0013 Araha.0550s0036 Araha.0550s0050 Araha.0579s0001 Araha.0620s0001 Araha.0632s0007 Araha.0650s0024
Araha.0656s0006 Araha.0656s0017 Araha.0661s0012 Araha.0709s0002 Araha.0746s0003 Araha.0746s0005 Araha.0773s0003 Araha.0802s0001 Araha.0863s0004 Araha.0881s0017 Araha.0948s0008 Araha.10017s0003 Araha.10079s0005 Araha.10097s0001 Araha.10122s0002 Araha.10203s0009 Araha.10219s0010 Araha.10263s0001 Araha.10294s0003 Araha.10304s0006 Araha.10310s0004 Araha.10341s0001 Araha.10390s0002 Araha.10499s0006 Araha.10517s0002
Araha.10539s0003 Araha.10590s0006 Araha.1062s0009 Araha.10656s0007 Araha.10656s0008 Araha.10736s0011 Araha.10781s0001 Araha.10789s0003 Araha.1089s0008 Araha.11242s0008 Araha.11325s0007 Araha.11372s0009 Araha.11372s0010 Araha.11377s0002 Araha.1138s0023 Araha.1138s0024 Araha.1138s0026 Araha.1138s0032 Araha.11539s0002 Araha.11551s0005 Araha.11551s0016 Araha.1164s0003 Araha.11658s0006 Araha.11664s0007 Araha.11756s0113
Araha.11756s0276 Araha.11756s0310 Araha.11756s0332 Araha.11756s0417 Araha.11756s0445 Araha.11782s0005 Araha.11900s0007 Araha.11909s0001 Araha.11909s0005 Araha.1197s0005 Araha.1197s0010 Araha.12033s0001 Araha.12072s0003 Araha.12125s0001 Araha.1212s0009 Araha.12146s0002 Araha.12210s0009 Araha.12255s0001 Araha.12263s0003 Araha.12281s0004 Araha.12291s0002 Araha.12291s0003 Araha.12520s0008 Araha.12648s0001 Araha.12648s0007
Araha.12648s0008 Araha.12691s0004 Araha.1272s0002 Araha.12732s0002 Araha.12744s0001 Araha.12782s0001 Araha.12793s0001 Araha.12795s0010 Araha.12798s0019 Araha.12798s0021 Araha.12807s0002 Araha.12817s0007 Araha.12824s0005 Araha.12824s0006 Araha.12834s0003 Araha.13048s0006 Araha.1304s0011 Araha.13125s0003 Araha.13143s0003 Araha.1323s0015 Araha.1325s0004 Araha.1325s0005 Araha.13291s0003 Araha.13331s0003 Araha.13360s0006
Araha.13428s0002 Araha.13455s0001 Araha.13659s0001 Araha.13660s0003 Araha.13672s0010 Araha.13672s0014 Araha.13676s0002 Araha.1373s0011 Araha.1382s0001 Araha.13863s0006 Araha.13904s0001 Araha.13962s0001 Araha.14034s0008 Araha.14073s0002 Araha.14084s0002 Araha.14121s0001 Araha.1420s0017 Araha.14231s0006 Araha.14261s0001 Araha.14295s0001 Araha.14319s0005 Araha.14319s0006 Araha.14341s0001 Araha.1445s0002 Araha.14605s0001
Araha.14645s0001 Araha.14713s0001 Araha.14782s0003 Araha.14813s0016 Araha.14819s0003 Araha.1482s0005 Araha.14840s0004 Araha.14898s0003 Araha.14940s0001 Araha.15123s0003 Araha.15205s0002 Araha.15352s0006 Araha.15394s0002 Araha.15426s0002 Araha.15529s0001 Araha.15608s0002 Araha.15608s0005 Araha.15624s0001 Araha.15627s0001 Araha.15627s0008 Araha.15627s0009 Araha.15627s0026 Araha.15805s0008 Araha.1589s0002 Araha.15942s0001
Araha.16057s0005 Araha.1610s0023 Araha.16118s0004 Araha.1612s0006 Araha.1612s0018 Araha.16136s0002 Araha.1614s0003 Araha.16313s0002 Araha.1634s0005 Araha.16377s0001 Araha.1644s0004 Araha.16481s0001 Araha.1654s0005 Araha.16573s0002 Araha.1657s0005 Araha.1657s0006 Araha.16782s0002 Araha.16798s0003 Araha.16874s0003 Araha.17027s0002 Araha.17080s0011 Araha.1718s0002 Araha.17228s0001 Araha.17267s0002 Araha.17303s0002
Araha.17306s0004 Araha.17360s0001 Araha.17390s0004 Araha.17424s0001 Araha.17434s0001 Araha.17796s0001 Araha.17843s0002 Araha.17874s0003 Araha.18038s0001 Araha.18276s0002 Araha.18278s0001 Araha.18319s0002 Araha.18319s0003 Araha.18444s0008 Araha.18448s0004 Araha.18459s0016 Araha.18459s0022 Araha.18479s0008 Araha.1852s0003 Araha.1853s0002 Araha.18658s0002 Araha.18658s0003 Araha.18658s0004 Araha.1865s0008 Araha.18696s0001
Araha.18696s0002 Araha.18825s0002 Araha.18829s0001 Araha.18842s0005 Araha.18863s0006 Araha.18894s0009 Araha.18909s0002 Araha.18937s0002 Araha.19087s0004 Araha.19205s0003 Araha.19287s0004 Araha.1932s0002 Araha.19559s0002 Araha.1975s0009 Araha.19779s0002 Araha.19790s0001 Araha.19845s0003 Araha.19845s0008 Araha.19845s0010 Araha.19879s0001 Araha.19926s0004 Araha.1995s0001 Araha.20058s0003 Araha.20098s0001 Araha.20298s0001
Araha.2031s0004 Araha.20369s0002 Araha.20436s0006 Araha.20460s0002 Araha.20468s0009 Araha.20597s0003 Araha.20713s0004 Araha.2099s0001 Araha.21010s0004 Araha.2103s0002 Araha.21141s0001 Araha.21141s0002 Araha.21360s0002 Araha.21360s0004 Araha.2148s0003 Araha.21527s0003 Araha.2152s0012 Araha.21886s0001 Araha.22119s0003 Araha.2214s0001 Araha.2214s0005 Araha.2214s0021 Araha.22300s0002 Araha.2232s0006 Araha.22349s0002
Araha.22349s0005 Araha.22350s0003 Araha.22556s0006 Araha.22723s0001 Araha.22749s0002 Araha.22749s0003 Araha.22753s0002 Araha.22779s0004 Araha.22931s0001 Araha.2296s0009 Araha.2301s0001 Araha.2310s0008 Araha.2310s0009 Araha.2310s0020 Araha.23208s0011 Araha.2321s0007 Araha.23250s0004 Araha.23511s0001 Araha.23593s0001 Araha.23599s0003 Araha.23599s0007 Araha.23617s0001 Araha.23762s0003 Araha.2389s0023 Araha.2389s0027
Araha.2403s0001 Araha.24071s0001 Araha.24076s0001 Araha.24076s0003 Araha.24158s0008 Araha.2415s0005 Araha.24175s0001 Araha.24198s0001 Araha.24211s0001 Araha.24257s0003 Araha.24257s0005 Araha.24282s0001 Araha.24336s0001 Araha.24446s0002 Araha.24650s0006 Araha.2471s0018 Araha.2474s0008 Araha.2474s0030 Araha.24788s0002 Araha.24867s0003 Araha.24912s0001 Araha.24955s0001 Araha.2499s0007 Araha.25042s0001 Araha.2504s0015
Araha.25089s0009 Araha.25327s0005 Araha.2561s0013 Araha.25676s0010 Araha.25827s0003 Araha.25874s0010 Araha.2596s0001 Araha.25978s0004 Araha.26001s0001 Araha.26185s0001 Araha.26186s0006 Araha.26207s0001 Araha.26208s0002 Araha.26329s0002 Araha.2637s0013 Araha.26860s0002 Araha.2687s0010 Araha.26942s0011 Araha.2699s0012 Araha.27014s0002 Araha.27014s0003 Araha.27115s0001 Araha.27173s0006 Araha.2722s0010 Araha.27235s0004
Araha.27335s0001 Araha.27339s0001 Araha.27367s0001 Araha.27670s0001 Araha.2773s0015 Araha.27797s0006 Araha.27810s0003 Araha.27825s0002 Araha.27825s0003 Araha.27825s0004 Araha.2792s0005 Araha.27959s0002 Araha.2822s0003 Araha.28272s0006 Araha.28316s0002 Araha.28382s0002 Araha.2847s0002 Araha.28487s0002 Araha.2866s0004 Araha.2867s0002 Araha.28706s0002 Araha.28937s0001 Araha.29107s0001 Araha.2933s0007 Araha.29374s0002
Araha.29448s0001 Araha.29531s0010 Araha.29546s0005 Araha.2965s0002 Araha.2965s0006 Araha.30054s0001 Araha.30133s0003 Araha.3034s0013 Araha.30488s0001 Araha.30488s0002 Araha.30680s0008 Araha.30686s0001 Araha.30893s0009 Araha.3093s0020 Araha.3093s0023 Araha.3105s0049 Araha.3111s0002 Araha.3111s0008 Araha.3112s0007 Araha.31151s0001 Araha.31151s0002 Araha.31158s0003 Araha.3124s0001 Araha.3134s0007 Araha.3144s0001
Araha.3147s0003 Araha.3147s0013 Araha.31673s0012 Araha.3199s0012 Araha.3205s0006 Araha.3206s0003 Araha.3224s0004 Araha.3224s0012 Araha.32638s0002 Araha.32701s0003 Araha.3284s0010 Araha.33118s0001 Araha.33192s0001 Araha.33366s0005 Araha.33366s0006 Araha.3358s0010 Araha.3365s0001 Araha.3365s0017 Araha.3367s0001 Araha.3367s0002 Araha.3390s0006 Araha.3390s0007 Araha.3403s0035 Araha.34053s0001 Araha.3417s0001
Araha.3425s0002 Araha.3437s0002 Araha.34716s0001 Araha.35000s0002 Araha.35276s0007 Araha.35435s0001 Araha.35580s0009 Araha.35580s0012 Araha.35673s0002 Araha.35673s0003 Araha.35673s0004 Araha.35673s0005 Araha.3578s0008 Araha.35944s0002 Araha.3597s0017 Araha.36143s0003 Araha.36252s0001 Araha.36709s0003 Araha.3696s0003 Araha.3696s0019 Araha.37046s0001 Araha.3706s0003 Araha.3727s0002 Araha.37462s0001 Araha.37462s0002
Araha.37876s0002 Araha.3789s0002 Araha.37983s0002 Araha.37986s0002 Araha.38043s0002 Araha.3806s0005 Araha.38280s0001 Araha.38345s0001 Araha.3842s0004 Araha.38479s0002 Araha.38956s0002 Araha.39200s0002 Araha.39595s0003 Araha.3974s0002 Araha.3974s0006 Araha.3975s0002 Araha.40087s0003 Araha.40091s0001 Araha.4010s0003 Araha.40216s0002 Araha.4024s0015 Araha.4024s0016 Araha.40357s0004 Araha.4056s0023 Araha.40600s0003
Araha.4080s0005 Araha.4092s0010 Araha.4092s0014 Araha.4092s0021 Araha.4092s0023 Araha.41179s0003 Araha.41373s0003 Araha.4168s0010 Araha.4185s0003 Araha.4197s0022 Araha.4203s0004 Araha.42225s0001 Araha.4229s0015 Araha.4235s0012 Araha.4249s0015 Araha.42552s0001 Araha.4260s0002 Araha.42842s0002 Araha.43003s0004 Araha.4309s0009 Araha.43354s0002 Araha.44080s0002 Araha.4408s0003 Araha.4425s0013 Araha.4425s0016
Araha.4429s0001 Araha.4429s0005 Araha.44556s0003 Araha.45099s0001 Araha.45194s0003 Araha.45364s0001 Araha.4536s0006 Araha.45389s0002 Araha.4538s0014 Araha.4538s0027 Araha.45701s0001 Araha.45956s0001 Araha.45976s0002 Araha.4599s0001 Araha.4599s0002 Araha.46337s0001 Araha.4704s0002 Araha.4706s0026 Araha.4706s0027 Araha.4744s0008 Araha.47465s0001 Araha.4751s0001 Araha.47651s0003 Araha.4765s0014 Araha.47708s0006
Araha.4802s0004 Araha.4802s0005 Araha.4820s0004 Araha.48421s0001 Araha.4847s0005 Araha.4857s0001 Araha.4860s0014 Araha.4880s0001 Araha.4881s0003 Araha.4882s0001 Araha.48848s0001 Araha.4954s0001 Araha.49879s0018 Araha.49920s0001 Araha.5002s0005 Araha.5004s0007 Araha.5006s0007 Araha.5006s0008 Araha.5052s0006 Araha.5054s0002 Araha.5078s0002 Araha.50900s0001 Araha.5092s0009 Araha.5101s0003 Araha.5184s0004
Araha.51944s0001 Araha.5259s0006 Araha.5271s0004 Araha.52896s0001 Araha.5318s0011 Araha.53259s0002 Araha.5353s0002 Araha.5366s0014 Araha.5406s0002 Araha.54171s0002 Araha.5421s0010 Araha.54322s0002 Araha.5436s0001 Araha.54390s0002 Araha.54570s0001 Araha.5499s0001 Araha.55561s0001 Araha.55613s0001 Araha.55902s0001 Araha.5597s0005 Araha.5607s0001 Araha.5635s0010 Araha.56367s0003 Araha.56490s0001 Araha.56555s0001
Araha.5658s0002 Araha.5680s0001 Araha.56816s0002 Araha.5686s0003 Araha.56939s0001 Araha.57301s0001 Araha.57432s0001 Araha.57496s0003 Araha.57496s0004 Araha.5749s0004 Araha.5765s0002 Araha.5777s0004 Araha.57849s0001 Araha.5796s0002 Araha.5814s0002 Araha.5821s0008 Araha.5854s0009 Araha.5856s0011 Araha.58605s0001 Araha.5953s0004 Araha.59708s0001 Araha.6052s0005 Araha.61158s0002 Araha.6120s0002 Araha.61402s0001
Araha.61611s0001 Araha.61646s0001 Araha.6174s0008 Araha.6174s0031 Araha.61868s0001 Araha.6213s0001 Araha.6249s0002 Araha.6282s0002 Araha.6310s0006 Araha.6310s0008 Araha.63232s0001 Araha.6334s0002 Araha.6334s0005 Araha.63487s0002 Araha.63600s0001 Araha.6366s0014 Araha.63848s0001 Araha.6396s0005 Araha.6418s0002 Araha.6424s0013 Araha.64546s0001 Araha.6467s0017 Araha.64955s0001 Araha.65472s0002 Araha.6551s0004
Araha.65638s0001 Araha.6604s0011 Araha.6616s0001 Araha.6616s0003 Araha.6635s0001 Araha.6655s0001 Araha.6699s0007 Araha.67621s0002 Araha.6780s0003 Araha.67914s0001 Araha.6793s0002 Araha.6793s0003 Araha.68009s0001 Araha.6834s0001 Araha.6872s0009 Araha.69061s0001 Araha.69271s0001 Araha.6928s0003 Araha.6929s0001 Araha.6970s0006 Araha.6970s0010 Araha.6970s0015 Araha.6970s0017 Araha.7024s0003 Araha.70558s0001
Araha.70655s0001 Araha.7068s0001 Araha.7188s0009 Araha.7206s0003 Araha.72070s0001 Araha.7254s0003 Araha.7337s0001 Araha.7365s0003 Araha.7399s0004 Araha.7513s0016 Araha.7517s0002 Araha.7517s0009 Araha.7528s0002 Araha.7562s0016 Araha.7621s0001 Araha.7640s0008 Araha.7652s0001 Araha.7679s0001 Araha.7683s0007 Araha.7720s0002 Araha.7747s0009 Araha.7838s0001 Araha.7846s0007 Araha.7955s0005 Araha.7955s0008
Araha.7955s0013 Araha.7989s0008 Araha.8008s0004 Araha.8008s0006 Araha.8056s0002 Araha.8056s0003 Araha.8074s0003 Araha.8095s0004 Araha.8148s0009 Araha.8175s0013 Araha.8200s0004 Araha.8306s0012 Araha.8409s0011 Araha.8439s0003 Araha.8450s0001 Araha.8590s0001 Araha.8614s0010 Araha.8678s0005 Araha.8678s0006 Araha.8802s0001 Araha.8830s0008 Araha.8967s0006 Araha.9024s0005 Araha.9031s0003 Araha.9059s0005
Araha.9110s0003 Araha.9181s0001 Araha.9214s0002 Araha.9216s0003 Araha.9285s0001 Araha.9424s0003 Araha.9424s0005 Araha.9424s0006 Araha.9450s0003 Araha.9569s0005 Araha.9570s0010 Araha.9642s0002 Araha.9672s0003 Araha.9672s0004 Araha.9823s0001 Araha.9875s0002 Araha.9925s0004 Araha.9960s0006

Regulon: Araha.9897s0003 targets
